Glycerophospholipid metabolism in Salmonella enterica subsp. arizonae

Class: Membrane lipid metabolism. Proteins placed by automatic annotation (unreviewed entries).

Member: glycerol-3-phosphate dehydrogenase [NAD(P)(+)] (EC 1.1.1.94); glycerol-3-phosphate dehydrogenase (NAD(+)) (EC 1.1.1.8). Genes: gpsA (NCTC7307_00143, A0A2X4THB1)
  sn-glycerol 3-phosphate + NAD(+) = dihydroxyacetone phosphate + NADH + H(+) [RHEA:11092]
  sn-glycerol 3-phosphate + NADP(+) = dihydroxyacetone phosphate + NADPH + H(+) [RHEA:11096]
